# Carbohydrate metabolism > nucleotide sugar biosynthesis > nucleotide rhamnose biosynthesis

Organism: Oryza sativa ssp. japonica
Source: MapMan bin assignment (PLAZA 5.0)

Carbohydrate metabolism > nucleotide sugar biosynthesis > nucleotide rhamnose biosynthesis > UDP-L-rhamnose synthase (RHM) (2):
LOC4332425, Os05g0203400

Carbohydrate metabolism > nucleotide sugar biosynthesis > nucleotide rhamnose biosynthesis > dTDP-rhamnose synthase (NRS-ER) (1):
LOC9267465

Identifier: 3.13.6
Parent bin: Carbohydrate metabolism > nucleotide sugar biosynthesis
Child terms with annotated genes: Carbohydrate metabolism > nucleotide sugar biosynthesis > nucleotide rhamnose biosynthesis > UDP-L-rhamnose synthase (RHM) (2); Carbohydrate metabolism > nucleotide sugar biosynthesis > nucleotide rhamnose biosynthesis > dTDP-rhamnose synthase (NRS-ER) (1)
